CDP-diacylglycerol biosynthesis in Syntrophotalea acetylenivorans

Class: Phospholipid metabolism. Proteins placed by automatic annotation (unreviewed entries).

Sub-pathway: CDP-diacylglycerol from sn-glycerol 3-phosphate
Step 2 of 3: 1-acylglycerol-3-phosphate O-acyltransferase (EC 2.3.1.51). Genes: A7E78_07805 (A0A1L3GP91)
  a 1-acyl-sn-glycero-3-phosphate + an acyl-CoA = a 1,2-diacyl-sn-glycero-3-phosphate + CoA [RHEA:19709]
Step 3 of 3: phosphatidate cytidylyltransferase (EC 2.7.7.41). Genes: A7E78_04945 (A0A1L3GMS8)
  a 1,2-diacyl-sn-glycero-3-phosphate + CTP + H(+) = a CDP-1,2-diacyl-sn-glycerol + diphosphate [RHEA:16229]
